Organism: Magnusiomyces paraingens. Proteins placed by automatic annotation (unreviewed entries).

Member: UDP-N-acetylglucosamine--dolichyl-phosphate N-acetylglucosaminephosphotransferase (EC 2.7.8.15). Genes: SAPINGB_P002090 (A0A5E8BK48)
  a di-trans,poly-cis-dolichyl phosphate + UDP-N-acetyl-alpha-D-glucosamine = an N-acetyl-alpha-D-glucosaminyl-diphospho-di-trans,poly-cis-dolichol + UMP [RHEA:13289]
Member: dolichyldiphosphatase (EC 3.6.1.43). Genes: SAPINGB_P002797 (A0A5E8BG65)
  a di-trans,poly-cis-dolichyl diphosphate + H2O = a di-trans,poly-cis-dolichyl phosphate + phosphate + H(+) [RHEA:14385]
Member: dolichyl-phosphate-mannose--protein mannosyltransferase (EC 2.4.1.109). Genes: SAPINGB_P001301 (A0A5E8BB70), SAPINGB_P002809 (A0A5E8BM43), SAPINGB_P004543 (A0A5E8BW56)
  a di-trans,poly-cis-dolichyl beta-D-mannosyl phosphate + L-seryl-[protein] = 3-O-(alpha-D-mannosyl)-L-seryl-[protein] + a di-trans,poly-cis-dolichyl phosphate + H(+) [RHEA:17377]
  a di-trans,poly-cis-dolichyl beta-D-mannosyl phosphate + L-threonyl-[protein] = 3-O-(alpha-D-mannosyl)-L-threonyl-[protein] + a di-trans,poly-cis-dolichyl phosphate + H(+) [RHEA:53396]
Member: dolichyl-phosphate beta-D-mannosyltransferase (EC 2.4.1.83). Genes: SAPINGB_P001709 (A0A5E8B7P2)
  a di-trans,poly-cis-dolichyl phosphate + GDP-alpha-D-mannose = a di-trans,poly-cis-dolichyl beta-D-mannosyl phosphate + GDP [RHEA:21184]
Member: dolichyl-diphosphooligosaccharide--protein glycotransferase (EC 2.4.99.18). Genes: SAPINGB_P001537 (A0A5E8B695)
  a di-trans,poly-cis-dolichyl diphosphooligosaccharide + L-asparaginyl-[protein] = N(4)-(oligosaccharide-(1->4)-N-acetyl-beta-D-glucosaminyl-(1->4)-N-acetyl-beta-D-glucosaminyl)-L-asparaginyl-[protein] + a di-trans,poly-cis-dolichyl diphosphate + H(+) [RHEA:22980]
Member: GDP-Man:Man2GlcNAc2-PP-dolichol alpha-1,6-mannosyltransferase (EC 2.4.1.257); GDP-Man:Man1GlcNAc2-PP-dolichol alpha-1,3-mannosyltransferase (EC 2.4.1.132). Genes: SAPINGB_P001610 (A0A5E8B8S4)
  an alpha-D-Man-(1->3)-beta-D-Man-(1->4)-beta-D-GlcNAc-(1->4)-alpha-D-GlcNAc-diphospho-di-trans,poly-cis-dolichol + GDP-alpha-D-mannose = an alpha-D-Man-(1->3)-[alpha-D-Man-(1->6)]-beta-D-Man-(1->4)-beta-D-GlcNAc-(1->4)-alpha-D-GlcNAc-diphospho-di-trans,poly-cis-dolichol + GDP + H(+) [RHEA:29519]
  a beta-D-Man-(1->4)-beta-D-GlcNAc-(1->4)-alpha-D-GlcNAc-diphospho-di-trans,poly-cis-dolichol + GDP-alpha-D-mannose = an alpha-D-Man-(1->3)-beta-D-Man-(1->4)-beta-D-GlcNAc-(1->4)-alpha-D-GlcNAc-diphospho-di-trans,poly-cis-dolichol + GDP + H(+) [RHEA:29515]
Member: GDP-Man:Man3GlcNAc2-PP-dolichol alpha-1,2-mannosyltransferase (EC 2.4.1.131). Genes: SAPINGB_P000142 (A0A5E8B4G4)
  an alpha-D-Man-(1->3)-[alpha-D-Man-(1->6)]-beta-D-Man-(1->4)-beta-D-GlcNAc-(1->4)-alpha-D-GlcNAc-diphospho-di-trans,poly-cis-dolichol + 2 GDP-alpha-D-mannose = an alpha-D-Man-(1->2)-alpha-D-Man-(1->2)-alpha-D-Man-(1->3)-[alpha-D-Man-(1->6)]-beta-D-Man-(1->4)-beta-D-GlcNAc-(1->4)-alpha-D-GlcNAc-diphospho-di-trans,poly-cis-dolichol + 2 GDP + 2 H(+) [RHEA:29523]
Member: dolichyl-P-Man:Man5GlcNAc2-PP-dolichol alpha-1,3-mannosyltransferase (EC 2.4.1.258). Genes: SAPINGB_P003932 (A0A5E8BSZ5)
  an alpha-D-Man-(1->2)-alpha-D-Man-(1->2)-alpha-D-Man-(1->3)-[alpha-D-Man-(1->6)]-beta-D-Man-(1->4)-beta-D-GlcNAc-(1->4)-alpha-D-GlcNAc-diphospho-di-trans,poly-cis-dolichol + a di-trans,poly-cis-dolichyl beta-D-mannosyl phosphate = an alpha-D-Man-(1->2)-alpha-D-Man-(1->2)-alpha-D-Man-(1->3)-[alpha-D-Man-(1->3)-alpha-D-Man-(1->6)]-beta-D-Man-(1->4)-beta-D-GlcNAc-(1->4)-alpha-D-GlcNAc-diphospho-di-trans,poly-cis-dolichol + a di-trans,poly-cis-dolichyl phosphate + H(+) [RHEA:29527]
Member: dolichyl-P-Man:Man7GlcNAc2-PP-dolichol alpha-1,6-mannosyltransferase (EC 2.4.1.260). Genes: SAPINGB_P002354 (A0A5E8BDR9)
  an alpha-D-Man-(1->2)-alpha-D-Man-(1->2)-alpha-D-Man-(1->3)-[alpha-D-Man-(1->2)-alpha-D-Man-(1->3)-alpha-D-Man-(1->6)]-beta-D-Man-(1->4)-beta-D-GlcNAc-(1->4)-alpha-D-GlcNAc-diphospho-di-trans,poly-cis-dolichol + a di-trans,poly-cis-dolichyl beta-D-mannosyl phosphate = an alpha-D-Man-(1->2)-alpha-D-Man-(1->2)-alpha-D-Man-(1->3)-[alpha-D-Man-(1->2)-alpha-D-Man-(1->3)-[alpha-D-Man-(1->6)]-alpha-D-Man-(1->6)]-beta-D-Man-(1->4)-beta-D-GlcNAc-(1->4)-alpha-D-GlcNAc-diphospho-di-trans,poly-cis-dolichol + a di-trans,poly-cis-dolichyl phosphate + H(+) [RHEA:29535]
Member: dolichyl-P-Glc:Glc2Man9GlcNAc2-PP-dolichol alpha-1,2-glucosyltransferase (EC 2.4.1.256). Genes: SAPINGB_P004677 (A0A5E8BVX5)
  an alpha-D-Glc-(1->3)-alpha-D-Glc-(1->3)-alpha-D-Man-(1->2)-alpha-D-Man-(1->2)-alpha-D-Man-(1->3)-[alpha-D-Man-(1->2)-alpha-D-Man-(1->3)-[alpha-D-Man-(1->2)-alpha-D-Man-(1->6)]-alpha-D-Man-(1->6)]-beta-D-Man-(1->4)-beta-D-GlcNAc-(1->4)-alpha-D-GlcNAc-diphospho-di-trans,poly-cis-dolichol + a di-trans,poly-cis-dolichyl beta-D-glucosyl phosphate = a alpha-D-Glc-(1->2)-alpha-D-Glc-(1->3)-alpha-D-Glc-(1->3)-alpha-D-Man-(1->2)-alpha-D-Man-(1->2)-alpha-D-Man-(1->3)-[alpha-D-Man-(1->2)-alpha-D-Man-(1->3)-[alpha-D-Man-(1->2)-alpha-D-Man-(1->6)]-alpha-D-Man-(1->6)]-beta-D-Man-(1->4)-beta-D-GlcNAc-(1->4)-alpha-D-GlcNAc-diphospho-di-trans,poly-cis-dolichol + a di-trans,poly-cis-dolichyl phosphate + H(+) [RHEA:29543]
Member: dolichyl-P-Glc:Glc1Man9GlcNAc2-PP-dolichol alpha-1,3-glucosyltransferase (EC 2.4.1.265). Genes: SAPINGB_P001975 (A0A5E8BJI7)
  an alpha-D-Glc-(1->3)-alpha-D-Man-(1->2)-alpha-D-Man-(1->2)-alpha-D-Man-(1->3)-[alpha-D-Man-(1->2)-alpha-D-Man-(1->3)-[alpha-D-Man-(1->2)-alpha-D-Man-(1->6)]-alpha-D-Man-(1->6)]-beta-D-Man-(1->4)-beta-D-GlcNAc-(1->4)-alpha-D-GlcNAc-diphospho-di-trans,poly-cis-dolichol + a di-trans,poly-cis-dolichyl beta-D-glucosyl phosphate = an alpha-D-Glc-(1->3)-alpha-D-Glc-(1->3)-alpha-D-Man-(1->2)-alpha-D-Man-(1->2)-alpha-D-Man-(1->3)-[alpha-D-Man-(1->2)-alpha-D-Man-(1->3)-[alpha-D-Man-(1->2)-alpha-D-Man-(1->6)]-alpha-D-Man-(1->6)]-beta-D-Man-(1->4)-beta-D-GlcNAc-(1->4)-alpha-D-GlcNAc-diphospho-di-trans,poly-cis-dolichol + a di-trans,poly-cis-dolichyl phosphate + H(+) [RHEA:31307]
Member: ditrans,polycis-polyprenyl diphosphate synthase [(2E,6E)-farnesyl diphosphate specific] (EC 2.5.1.87). Genes: SAPINGB_P001667 (A0A5E8B6V6)
  n isopentenyl diphosphate + (2E,6E)-farnesyl diphosphate = a di-trans,poly-cis-polyprenyl diphosphate + n diphosphate [RHEA:53008]
Member: dolichyl-phosphate-mannose--protein mannosyltransferase (EC 2.4.1.109). Genes: SAPINGB_P001300 (A0A5E8B508), SAPINGB_P004453 (A0A5E8BUJ5)
  a di-trans,poly-cis-dolichyl beta-D-mannosyl phosphate + L-threonyl-[protein] = 3-O-(alpha-D-mannosyl)-L-threonyl-[protein] + a di-trans,poly-cis-dolichyl phosphate + H(+) [RHEA:53396]
  a di-trans,poly-cis-dolichyl beta-D-mannosyl phosphate + L-seryl-[protein] = 3-O-(alpha-D-mannosyl)-L-seryl-[protein] + a di-trans,poly-cis-dolichyl phosphate + H(+) [RHEA:17377]
Other members. Genes: SAPINGB_P001235 (A0A5E8B4N2), SAPINGB_P002074 (A0A5E8BCL5), SAPINGB_P002291 (A0A5E8BD00), SAPINGB_P002392 (A0A5E8BDN7), SAPINGB_P003125 (A0A5E8BPT0), SAPINGB_P003513 (A0A5E8BS23), SAPINGB_P004142 (A0A5E8BTZ2), SAPINGB_P003945 (A0A5E8BXE0), SAPINGB_P005060 (A0A5E8BZB4), SAPINGB_P005160 (A0A5E8C446)

Pathway: protein glycosylation (protein modification) in Magnusiomyces paraingens.
